guanosine nucleotides degradation II

Organism: Zea mays CML69
Source: MaizeGDB_E2P2_CML69 E2P2 pathway table (computationally predicted pathway/genome database)

Reaction steps:
1. GMP + H2O => guanosine + phosphate (EC 3.1.3.5; RXN-7609)
   enzyme: 5'-nucleotidase, encoded by Zm00020ab059670, Zm00020ab156730, Zm00020ab221400, Zm00020ab266880, Zm00020ab306880, Zm00020ab318010, Zm00020ab338460, Zm00020ab366350
2. guanosine + H2O => D-ribofuranose + guanine (EC 3.2.2.1; RXN0-366)
   enzyme: purine nucleosidase, encoded by Zm00020ab096920
3. H+ + H2O + guanine => xanthine + ammonium (EC 3.5.4.3; GUANINE-DEAMINASE-RXN)
   enzyme: guanine deaminase, encoded by Zm00020ab063970, Zm00020ab096860, Zm00020ab097780, Zm00020ab173660, Zm00020ab281680, Zm00020ab303400, Zm00020ab308300, Zm00020ab308310, Zm00020ab405380
4. xanthine + NAD+ + H2O <=> urate + NADH + H+ (EC 1.17.1.4; RXN0-901)
   enzyme: xanthine dehydrogenase, encoded by Zm00020ab003450, Zm00020ab021130

Genes (20): Zm00020ab059670, Zm00020ab156730, Zm00020ab221400, Zm00020ab266880, Zm00020ab306880, Zm00020ab318010, Zm00020ab338460, Zm00020ab366350, Zm00020ab096920, Zm00020ab063970, Zm00020ab096860, Zm00020ab097780, Zm00020ab173660, Zm00020ab281680, Zm00020ab303400, Zm00020ab308300, Zm00020ab308310, Zm00020ab405380, Zm00020ab003450, Zm00020ab021130

Identifier: PWY-6606
Pathway class: Guanosine Nucleotide Degradation
Evidence in the reference record: computational

Summary (from the reference record of this pathway):
General Background The distinction between nucleoside degradation and salvage is not always straight forward. A general rule is that degradation pathways start with the nucleotide forms and convert them to simpler forms, eventually leading to complete mineralization, while salvage pathways start with either the nucleoside or the free base form, and convert those to the nucleotide forms. Nucleotide recycling is achieved by a combination of both types - a nucleotide is partially degraded via a degradation pathway, but the products are shuttled into a salvage pathway rather then towrds complete mineralization. About This Pathway In most plants, purine nucleotides are completely degraded to CO2 and ammonia via the ureides S-allantoin and allantoate. This degradation proceeds via the intermediates xanthine and urate. The initial step of GMP degradation in this pathway is the conversion of GMP to guanosine, which can be degraded to xanthine via guanine. The enzyme that converts guanosine to guanine, guanosine deaminase, has been reported in fungi [PMID 7551735] and green plants. A different route from guanosine to xanthine is described in guanosine nucleotides degradation I. xanthine is converted to urate by xanthine dehydrogenase [PMID 14726515], and the latter is converted to S-allantoin as described in urate degradation to allantoin. This plant/fungal pathway is very similar to that found in mammals. However, mammals do not have the enzyme guanosine deaminase (EC 3.5.4.15) and instead use purine nucleoside phosphorylase (EC 2.4.2.1) [PMID 14725335] (see pathway guanosine nucleotides degradation III).
